FMN biosynthesis in Pseudomonas cavernicola

Class: Cofactor biosynthesis. Proteins placed by automatic annotation (unreviewed entries).

Sub-pathway: FMN from riboflavin (ATP route)
Step 1 of 1: riboflavin kinase (EC 2.7.1.26); FAD synthase (EC 2.7.7.2). Genes: D3879_01285 (A0A418XHN5)
  riboflavin + ATP = FMN + ADP + H(+) [RHEA:14357]
  FMN + ATP + H(+) = FAD + diphosphate [RHEA:17237]
